Nitrate reduction (assimilation) in Cellulomonas xylanilytica

Class: Nitrogen metabolism. Proteins placed by automatic annotation (unreviewed entries).

Member: assimilatory sulfite reductase (ferredoxin) (EC 1.8.7.1). Genes: nirB (CXY01_22360, A0A510V4J2)
  hydrogen sulfide + 6 oxidized [2Fe-2S]-[ferredoxin] + 3 H2O = sulfite + 6 reduced [2Fe-2S]-[ferredoxin] + 7 H(+) [RHEA:23132]
